Organism: Asarcornis scutulata. Proteins placed by automatic annotation (unreviewed entries).

Sub-pathway: pyridoxal 5'-phosphate from pyridoxal
Step 1 of 1: pyridoxal kinase (EC 2.7.1.35). Genes: Pdxk (ASASCU_R13287, A0A7K7LDX6)
  pyridoxal + ATP = pyridoxal 5'-phosphate + ADP + H(+) [RHEA:10224]
  pyridoxamine + ATP = pyridoxamine 5'-phosphate + ADP + H(+) [RHEA:25104]
  pyridoxine + ATP = pyridoxine 5'-phosphate + ADP + H(+) [RHEA:25108]

Not placed at a step:
Other members. Genes: Pnpo (ASASCU_R11057, A0A7K7LGL6)

Pathway: pyridoxal 5'-phosphate salvage (cofactor metabolism) in Asarcornis scutulata.
